A KEGG organism pathway
Organism: Leptospira noguchii (Prokaryotes > Bacteria > Spirochaetota > Leptospira)
The steps and any description are KEGG's general ones. This genome's genes are matched to them by orthology.

## Reactions
  D-Glucose 1-phosphate => dTDP-glucose. dTTP + D-Glucose 1-phosphate <=> Diphosphate + dTDP-glucose (R02328, EC 2.7.7.24). Catalysed by glucose-1-phosphate thymidylyltransferase: rfbA (MAL08_10950), MAL08_14920.
  dTDP-glucose => dTDP-4-oxo-6-deoxy-D-glucose. dTDP-glucose <=> dTDP-4-oxo-6-deoxy-D-glucose + H2O (R06513, EC 4.2.1.46). Catalysed by dTDP-glucose 4,6-dehydratase: rfbB (MAL08_10955).

Name of this pathway: Acarbose and validamycin biosynthesis - Leptospira noguchii
KEGG pathway lno00525
Class: Metabolism > Biosynthesis of other secondary metabolites
